AMP biosynthesis via de novo pathway in Brucella suis 1330

Class: Purine metabolism. Proteins placed by automatic annotation (unreviewed entries).

Sub-pathway: AMP from IMP
Step 2 of 2: adenylosuccinate lyase (EC 4.3.2.2). Genes: purB (BS1330_I0845, A0A0H3G370)
  (2S)-2-[5-amino-1-(5-phospho-beta-D-ribosyl)imidazole-4-carboxamido]succinate = 5-amino-1-(5-phospho-beta-D-ribosyl)imidazole-4-carboxamide + fumarate [RHEA:23920]
  N(6)-(1,2-dicarboxyethyl)-AMP = fumarate + AMP [RHEA:16853]
